A KEGG organism pathway
Organism: Streptococcus sp. NPS 308 (Prokaryotes > Bacteria > Bacilli > Streptococcus)
The steps and any description are KEGG's general ones. This genome's genes are matched to them by orthology.

Reactions
- trans-3-Chloro-2-propene-1-ol => trans-3-Chloroallyl aldehyde. trans-3-Chloro-2-propene-1-ol + NAD+ <=> trans-3-Chloroallyl aldehyde + NADH + H+ (R05233, EC 1.1.1.1). Catalysed by acetaldehyde dehydrogenase / alcohol dehydrogenase: adhE (SNAG_0255).
- cis-3-Chloro-2-propene-1-ol => cis-3-Chloroallyl aldehyde. cis-3-Chloro-2-propene-1-ol + NAD+ <=> cis-3-Chloroallyl aldehyde + NADH + H+ (R05234, EC 1.1.1.1). Catalysed by acetaldehyde dehydrogenase / alcohol dehydrogenase: adhE.

This pathway is Chloroalkane and chloroalkene degradation - Streptococcus sp. NPS 308.
KEGG pathway strn00625
Class: Metabolism > Xenobiotics biodegradation and metabolism
